One subsystem of EMBL GEMs Pseudobacteroides cellulosolvens ATCC 35603 DSM 2933, a genome-scale metabolic model of Pseudobacteroides cellulosolvens ATCC 35603 DSM 2933: 3 reactions and 4 genes.
The model file names no subsystems; reactions are grouped by the subsystem or pathway that their identifiers have in BiGG, VMH, KEGG or MetaCyc, so a group may be only a fragment of its pathway.

- ATP + L-Glutamate + Ammonium → ADP + L-Glutamine + H+ + Phosphate in the cytosol. Glutamine synthetase (EC 6.3.1.2), encoded by WP_036939487.1 or WP_036940011.1.
- L-Glutamine + H2O → L-Glutamate + Ammonium in the cytosol. Glutaminase (EC 6.3.5.5), encoded by WP_036944200.1.
- L-Glutamate + H2O + NADP+ ⇌ 2-Oxoglutarate + H+ + NADPH + Ammonium in the cytosol. Glutamate dehydrogenase (NADP) (EC 1.4.1.4), encoded by WP_036936125.1.

Genes: WP_036939487.1, WP_036940011.1, WP_036936125.1, WP_036944200.1

Subsystem: Glutamate metabolism